Path2Models BMID000000140310: Polyketide sugar unit biosynthesis
Organism: Herpetosiphon aurantiacus (strain ATCC 23779 / DSM 785)
4 reactions and 11 genes.
The model assigns no subsystems; reactions are grouped by the KEGG pathway of their KEGG reaction, so a group may be only a fragment of its pathway. Arrows are two-way because the pipeline did not curate directions.

reaction | equation | compartment | EC | gene rule | PMID
dTDP-6-deoxy-L-talose:NADP+ 4-oxidoreductase | H(+) + dTDP-4-dehydro-6-deoxy-L-mannose(2-) + NADPH ⇌ NADP(+) + dTDP-6-deoxy-beta-L-mannose | intracellular | 1.1.1.133, 1.1.1.134 | Haur_2462 or Haur_2597 or MetaCyc_GHYA_2625_MONOMER | -
dTDP-4-dehydro-6-deoxy-D-glucose 3,5-epimerase | dTDP-4-dehydro-6-deoxy-L-mannose(2-) ⇌ dTDP-4-dehydro-6-deoxy-alpha-D-glucose | intracellular | 5.1.3.13 | Haur_0265 or MetaCyc_GHYA_268_MONOMER | -
dTDPglucose 4,6-hydro-lyase | H2O + dTDP-4-dehydro-6-deoxy-alpha-D-glucose ⇌ dTDP-alpha-D-glucose | intracellular | 4.2.1.46 | Haur_1239 or Haur_4433 or MetaCyc_GHYA_1261_MONOMER | -
dTTP:alpha-D-glucose-1-phosphate thymidylyltransferase | H(+) + diphosphate(3-) + dTDP-alpha-D-glucose ⇌ H(+) + dTTP(3-) + alpha-D-glucose 1-phosphate(2-) | intracellular | 2.7.7.24, 2.7.7.33 | Haur_1221 or Haur_4165 or MetaCyc_GHYA_4211_MONOMER | -